Organism: Physcomitrium patens
Source: MapMan bin assignment (MapMan store resource 542)

Genes assigned to this bin (2):
- pp3c16_8880v3.1
- pp3c3_36580v3.1

MapMan bin: Protein homeostasis > proteolysis > metallopeptidase activities > aminopeptidase activities > M24-class aminopeptidase activities > aminopeptidase (APP)
Identifier: 19.4.5.6.5.1
Parent bin: Protein homeostasis > proteolysis > metallopeptidase activities > aminopeptidase activities > M24-class aminopeptidase activities
